Organism: Ferrimonas sediminum. Proteins placed by automatic annotation (unreviewed entries).

Sub-pathway: iminoaspartate from L-aspartate (oxidase route)
Step 1 of 1: L-aspartate oxidase (EC 1.4.3.16). Genes: SAMN04488540_104195 (A0A1G8Q6Z8)
  L-aspartate + O2 = iminosuccinate + H2O2 [RHEA:25876]

Sub-pathway: quinolinate from iminoaspartate
Step 1 of 1: quinolinate synthase (EC 2.5.1.72). Genes: nadA (SAMN04488540_1053, A0A1G8QZ08)
  iminosuccinate + dihydroxyacetone phosphate = quinolinate + phosphate + 2 H2O + H(+) [RHEA:25888]

Sub-pathway: nicotinate D-ribonucleotide from quinolinate
Step 1 of 1: nicotinate-nucleotide diphosphorylase (carboxylating) (EC 2.4.2.19). Genes: SAMN04488540_101375 (A0A1G8KHC3)
  nicotinate beta-D-ribonucleotide + CO2 + diphosphate = quinolinate + 5-phospho-alpha-D-ribose 1-diphosphate + 2 H(+) [RHEA:12733]

Sub-pathway: deamido-NAD(+) from nicotinate D-ribonucleotide
Step 1 of 1: nicotinate-nucleotide adenylyltransferase (EC 2.7.7.18). Genes: nadD (SAMN04488540_104334, A0A1G8QKC9)
  nicotinate beta-D-ribonucleotide + ATP + H(+) = deamido-NAD(+) + diphosphate [RHEA:22860]

Sub-pathway: NAD(+) from deamido-NAD(+) (ammonia route)
Step 1 of 1: NAD(+) synthase (EC 6.3.1.5). Genes: nadE (SAMN04488540_11673, A0A1G8Y1Z7)
  deamido-NAD(+) + NH4(+) + ATP = AMP + diphosphate + NAD(+) + H(+) [RHEA:21188]

Pathway: NAD(+) biosynthesis (cofactor biosynthesis) in Ferrimonas sediminum.
